1,6-anhydro-N-acetylmuramate degradation in Amycolatopsis albispora

Class: Amino-sugar metabolism. Proteins placed by automatic annotation (unreviewed entries).

Member: anhydro-N-acetylmuramic acid kinase (EC 2.7.1.170). Genes: anmK (A4R43_18650, A0A344L8B7)
  1,6-anhydro-N-acetyl-beta-muramate + ATP + H2O = N-acetyl-D-muramate 6-phosphate + ADP + H(+) [RHEA:24952]
